Pathway: Pinene, camphor and geraniol degradation - Mycetocola spongiae
KEGG pathway mspo00907
Organism: Mycetocola spongiae (Prokaryotes > Bacteria > Actinomycetota > Mycetocola)
Derived from the reference map by orthology, which does not show that the pathway is active here.
Class: Metabolism > Metabolism of terpenoids and polyketides

Reactions
- 7-Methyl-3-oxo-6-octenoyl-CoA => 5-Methylhex-4-enoyl-CoA. 7-Methyl-3-oxo-6-octenoyl-CoA + CoA <=> 5-Methylhex-4-enoyl-CoA + Acetyl-CoA (R08091, EC 2.3.1.16). Catalysed by acetyl-CoA acyltransferase: KXZ72_02180.
- 5-Methyl-3-oxo-4-hexenoyl-CoA => 3-Methylcrotonyl-CoA. 5-Methyl-3-oxo-4-hexenoyl-CoA + CoA <=> 3-Methylcrotonyl-CoA + Acetyl-CoA (R08095, EC 2.3.1.16). Catalysed by acetyl-CoA acyltransferase: KXZ72_02180.
- Links (R)-(+)-Citronellal and Citronellate. (R)-(+)-Citronellal + NAD+ + H2O <=> Citronellate + NADH + H+ (R08087, EC 1.2.1.-). Catalysed by citronellol/citronellal dehydrogenase: KXZ72_09230.
- Links (S)-(-)-Citronellal and Citronellate. (S)-(-)-Citronellal + NAD+ + H2O <=> Citronellate + NADH + H+ (R08096, EC 1.2.1.-). Catalysed by citronellol/citronellal dehydrogenase: KXZ72_09230.
- Links beta-Citronellol and (R)-(+)-Citronellal. beta-Citronellol + NAD+ <=> (R)-(+)-Citronellal + NADH + H+ (R10125, EC 1.1.1.-). Catalysed by citronellol/citronellal dehydrogenase: KXZ72_09230.
- Links (-)-Citronellol and (S)-(-)-Citronellal. (-)-Citronellol + NAD+ <=> (S)-(-)-Citronellal + NADH + H+ (R10126, EC 1.1.1.-). Catalysed by citronellol/citronellal dehydrogenase: KXZ72_09230.
